# Biosynthesis of unsaturated fatty acids - Biomphalaria glabrata (bloodfluke planorb)
KEGG pathway bgt01040
Organism: Biomphalaria glabrata (bloodfluke planorb) (Eukaryotes > Animals > other Protostomes > Mollusks)
Genes are placed on KEGG's reference pathway by orthology. The organism may not use every step.
Only part of this genome's gene assignments is listed here.
Class: Metabolism > Lipid metabolism

[beta-Oxidation, peroxisome, VLCFA (module M00861, complete in this genome)]
1. (6Z,9Z,12Z,15Z,18Z,21Z)-Tetracosahexaenoyl-CoA => (2E,6Z,9Z,12Z,15Z,18Z,21Z)-Tetracosaheptaenoyl-CoA. (6Z,9Z,12Z,15Z,18Z,21Z)-Tetracosahexaenoyl-CoA + Oxygen <=> (2E,6Z,9Z,12Z,15Z,18Z,21Z)-Tetracosaheptaenoyl-CoA + Hydrogen peroxide (R07934, EC 1.3.3.6). Catalysed by acyl-CoA oxidase: 106054747, 106068083.
2. (2E,6Z,9Z,12Z,15Z,18Z,21Z)-Tetracosaheptaenoyl-CoA => (3R,6Z,9Z,12Z,15Z,18Z,21Z)-3-Hydroxytetracosahexaenoyl-CoA. (3R,6Z,9Z,12Z,15Z,18Z,21Z)-3-Hydroxytetracosahexaenoyl-CoA <=> (2E,6Z,9Z,12Z,15Z,18Z,21Z)-Tetracosaheptaenoyl-CoA + H2O (R07935, EC 4.2.1.119). Catalysed by (3R)-3-hydroxyacyl-CoA dehydrogenase / 3a,7a,12a-trihydroxy-5b-cholest-24-enoyl-CoA hydratase / enoyl-CoA hydratase 2: 106065027.
3. (3R,6Z,9Z,12Z,15Z,18Z,21Z)-3-Hydroxytetracosahexaenoyl-CoA => (6Z,9Z,12Z,15Z,18Z,21Z)-3-Oxotetracosahexaenoyl-CoA. (3R,6Z,9Z,12Z,15Z,18Z,21Z)-3-Hydroxytetracosahexaenoyl-CoA + NAD+ <=> (6Z,9Z,12Z,15Z,18Z,21Z)-3-Oxotetracosahexaenoyl-CoA + NADH + H+ (R07936, EC 1.1.1.-). Catalysed by (3R)-3-hydroxyacyl-CoA dehydrogenase / 3a,7a,12a-trihydroxy-5b-cholest-24-enoyl-CoA hydratase / enoyl-CoA hydratase 2: 106065027.
4. (6Z,9Z,12Z,15Z,18Z,21Z)-3-Oxotetracosahexaenoyl-CoA => (4Z,7Z,10Z,13Z,16Z,19Z)-Docosahexaenoyl-CoA. (4Z,7Z,10Z,13Z,16Z,19Z)-Docosahexaenoyl-CoA + Acetyl-CoA <=> CoA + (6Z,9Z,12Z,15Z,18Z,21Z)-3-Oxotetracosahexaenoyl-CoA (R07937, EC 2.3.1.16, 2.3.1.176). Catalysed by acetyl-CoA acyltransferase 1: 106068479; sterol carrier protein 2: 106060101, 106066061.
5. New starting compound: (6Z,9Z,12Z,15Z,18Z)-Tetracosapentaenoyl-CoA => (2E,6Z,9Z,12Z,15Z,18Z)-Tetracosahexaenoyl-CoA. (6Z,9Z,12Z,15Z,18Z)-Tetracosapentaenoyl-CoA + Oxygen <=> (2E,6Z,9Z,12Z,15Z,18Z)-Tetracosahexaenoyl-CoA + Hydrogen peroxide (R07950, EC 1.3.3.6). Catalysed by acyl-CoA oxidase: 106054747, 106068083.
6. (2E,6Z,9Z,12Z,15Z,18Z)-Tetracosahexaenoyl-CoA => (3R,6Z,9Z,12Z,15Z,18Z)-3-Hydroxytetracosapentaenoyl-CoA. (3R,6Z,9Z,12Z,15Z,18Z)-3-Hydroxytetracosapentaenoyl-CoA <=> (2E,6Z,9Z,12Z,15Z,18Z)-Tetracosahexaenoyl-CoA + H2O (R07951, EC 4.2.1.119). Catalysed by (3R)-3-hydroxyacyl-CoA dehydrogenase / 3a,7a,12a-trihydroxy-5b-cholest-24-enoyl-CoA hydratase / enoyl-CoA hydratase 2: 106065027.
7. (3R,6Z,9Z,12Z,15Z,18Z)-3-Hydroxytetracosapentaenoyl-CoA => (6Z,9Z,12Z,15Z,18Z)-3-Oxotetracosapentaenoyl-CoA. (3R,6Z,9Z,12Z,15Z,18Z)-3-Hydroxytetracosapentaenoyl-CoA + NAD+ <=> (6Z,9Z,12Z,15Z,18Z)-3-Oxotetracosapentaenoyl-CoA + NADH + H+ (R07952, EC 1.1.1.-). Catalysed by (3R)-3-hydroxyacyl-CoA dehydrogenase / 3a,7a,12a-trihydroxy-5b-cholest-24-enoyl-CoA hydratase / enoyl-CoA hydratase 2: 106065027.
8. (6Z,9Z,12Z,15Z,18Z)-3-Oxotetracosapentaenoyl-CoA => (4Z,7Z,10Z,13Z,16Z)-Docosapentaenoyl-CoA. (4Z,7Z,10Z,13Z,16Z)-Docosapentaenoyl-CoA + Acetyl-CoA <=> CoA + (6Z,9Z,12Z,15Z,18Z)-3-Oxotetracosapentaenoyl-CoA (R07953, EC 2.3.1.16, 2.3.1.176). Catalysed by acetyl-CoA acyltransferase 1: 106068479; sterol carrier protein 2: 106060101, 106066061.

[Further reactions]
- (4Z,7Z,10Z,13Z,16Z,19Z)-Docosahexaenoyl-CoA => (4Z,7Z,10Z,13Z,16Z,19Z)-Docosahexaenoic acid. (4Z,7Z,10Z,13Z,16Z,19Z)-Docosahexaenoyl-CoA + H2O <=> CoA + (4Z,7Z,10Z,13Z,16Z,19Z)-Docosahexaenoic acid (R08180, EC 3.1.2.2). Catalysed by acyl-coenzyme A thioesterase 1/2/4: 106080254.
- Palmitoyl-CoA => Hexadecanoic acid. Palmitoyl-CoA + H2O <=> CoA + Hexadecanoic acid (R01274, EC 3.1.2.2). Catalysed by acyl-coenzyme A thioesterase 1/2/4: 106080254.
- Palmitoyl-CoA => 3-Oxostearoyl-CoA + CO2 + CoA. Malonyl-CoA + Palmitoyl-CoA <=> 3-Oxostearoyl-CoA + CoA + CO2 (R07758, EC 2.3.1.199). Catalysed by elongation of very long chain fatty acids protein 6: 106078479.
- 3-Oxostearoyl-CoA + NADPH + H+ => NADP+ + 3-Hydroxyoctadecanoyl-CoA. 3-Oxostearoyl-CoA + NADPH + H+ <=> 3-Hydroxyoctadecanoyl-CoA + NADP+ (R07759, EC 1.1.1.330). Catalysed by 17beta-estradiol 17-dehydrogenase / very-long-chain 3-oxoacyl-CoA reductase: 106073897.
- 3-Hydroxyoctadecanoyl-CoA => (2E)-Octadecenoyl-CoA. 3-Hydroxyoctadecanoyl-CoA <=> (2E)-Octadecenoyl-CoA + H2O (R07760, EC 4.2.1.134). Catalysed by very-long-chain (3R)-3-hydroxyacyl-CoA dehydratase: 106067823, 106068648.
- NADPH + H+ + (2E)-Octadecenoyl-CoA => Stearoyl-CoA. (2E)-Octadecenoyl-CoA + NADPH + H+ <=> Stearoyl-CoA + NADP+ (R07761, EC 1.3.1.93). Catalysed by very-long-chain enoyl-CoA reductase: 106077618.
- Stearoyl-CoA => Oleoyl-CoA. Stearoyl-CoA + 2 Ferrocytochrome b5 + Oxygen + 2 H+ <=> Oleoyl-CoA + 2 Ferricytochrome b5 + 2 H2O (R02222, EC 1.14.19.1). Catalysed by stearoyl-CoA desaturase (Delta-9 desaturase): 106051683.
- Oleoyl-CoA => (9Z)-Octadecenoic acid. Oleoyl-CoA + H2O <=> CoA + (9Z)-Octadecenoic acid (R08176, EC 3.1.2.2). Catalysed by acyl-coenzyme A thioesterase 1/2/4: 106080254.
- gamma-Linolenoyl-CoA => (6Z,9Z,12Z)-Octadecatrienoic acid. gamma-Linolenoyl-CoA + H2O <=> CoA + (6Z,9Z,12Z)-Octadecatrienoic acid (R08181, EC 3.1.2.2). Catalysed by acyl-coenzyme A thioesterase 1/2/4: 106080254.
- Linoleoyl-CoA => Linoleate. Linoleoyl-CoA + H2O <=> CoA + Linoleate (R08177, EC 3.1.2.2). Catalysed by acyl-coenzyme A thioesterase 1/2/4: 106080254.
- (9Z,12Z,15Z)-Octadecatrienoyl-CoA => (9Z,12Z,15Z)-Octadecatrienoic acid. (9Z,12Z,15Z)-Octadecatrienoyl-CoA + H2O <=> CoA + (9Z,12Z,15Z)-Octadecatrienoic acid (R08178, EC 3.1.2.2). Catalysed by acyl-coenzyme A thioesterase 1/2/4: 106080254.
- Stearoyl-CoA => Octadecanoic acid. Stearoyl-CoA + H2O <=> CoA + Octadecanoic acid (R08174, EC 3.1.2.2). Catalysed by acyl-coenzyme A thioesterase 1/2/4: 106080254.
- Eicosanoyl-CoA => Icosanoic acid. Eicosanoyl-CoA + H2O <=> CoA + Icosanoic acid (R08175, EC 3.1.2.2). Catalysed by acyl-coenzyme A thioesterase 1/2/4: 106080254.
- (5Z,8Z,11Z,14Z,17Z)-Icosapentaenoyl-CoA => (5Z,8Z,11Z,14Z,17Z)-Icosapentaenoic acid. (5Z,8Z,11Z,14Z,17Z)-Icosapentaenoyl-CoA + H2O <=> CoA + (5Z,8Z,11Z,14Z,17Z)-Icosapentaenoic acid (R08179, EC 3.1.2.2). Catalysed by acyl-coenzyme A thioesterase 1/2/4: 106080254.
- 8,11,14-Eicosatrienoyl-CoA => Dihomo-gamma-linolenate. 8,11,14-Eicosatrienoyl-CoA + H2O <=> CoA + Dihomo-gamma-linolenate (R08182, EC 3.1.2.2). Catalysed by acyl-coenzyme A thioesterase 1/2/4: 106080254.
- Arachidonyl-CoA => Arachidonate. Arachidonyl-CoA + H2O <=> CoA + Arachidonate (R08183, EC 3.1.2.2). Catalysed by acyl-coenzyme A thioesterase 1/2/4: 106080254.
- Palmitoyl-CoA => Palmitoleoyl-CoA. Palmitoyl-CoA + 2 Ferrocytochrome b5 + Oxygen + 2 H+ <=> Palmitoleoyl-CoA + 2 Ferricytochrome b5 + 2 H2O (R12173, EC 1.14.19.1). Catalysed by stearoyl-CoA desaturase (Delta-9 desaturase): 106051683.

[Other genes on the map]
- 106059324: elongation of very long chain fatty acids protein 2 [K10205; EC 2.3.1.199]
- 106062435: elongation of very long chain fatty acids protein 2-like [K10249; EC 2.3.1.199]
- 106062719: elongation of very long chain fatty acids protein 4-like [K10249; EC 2.3.1.199]
- 106064359: elongation of very long chain fatty acids protein 4-like [K10249; EC 2.3.1.199]
- 106064582: elongation of very long chain fatty acids protein 7-like isoform X1 [K10249; EC 2.3.1.199]
- 106064126: elongation of very long chain fatty acids protein 7 [K10250; EC 2.3.1.199]

[Modules complete in this genome]
- Fatty acid elongation in endoplasmic reticulum (M00415)
- beta-Oxidation, peroxisome, VLCFA (M00861)
